CTP biosynthesis via salvage pathway in Schizosaccharomyces japonicus yFS275

Class: Pyrimidine metabolism. Proteins placed by automatic annotation (unreviewed entries).

Sub-pathway: CTP from cytidine
Step 1 of 3: uridine/cytidine kinase (EC 2.7.1.48). Genes: urk1 (SJAG_03708, B6K4Z3)
  cytidine + ATP = CMP + ADP + H(+) [RHEA:24674]
  uridine + ATP = UMP + ADP + H(+) [RHEA:16825]
